KBase model GCF_000025285.1: Valine, leucine and isoleucine biosynthesis
Organism: Archaeoglobus profundus DSM 5631
8 reactions and 9 genes.
The model file names no subsystems; reactions are grouped by the subsystem or pathway that their identifiers have in BiGG, VMH, KEGG or MetaCyc, so a group may be only a fragment of its pathway.

1. acetyl-CoA:3-methyl-2-oxobutanoate C-acetyltransferase (thioester-hydrolysing, carboxymethyl-forming), EC 2.3.3.13, 4.1.3.12
   H2O + Acetyl-CoA + 3-Methyl-2-oxobutanoate => CoA + H+ + 2-Isopropylmalate  (cytosol)
   Genes: ARCPR_RS03700 and ARCPR_RS03805
   KEGG R01213

2. 2-Isopropylmalate hydro-lyase, EC 4.2.1.33
   2-Isopropylmalate <=> H2O + 2-Isopropylmaleate  (cytosol)
   Genes: (ARCPR_RS04950 and ARCPR_RS06530) or (ARCPR_RS03950 and hacA) or (hacA and ARCPR_RS06530 and ARCPR_RS04950 and ARCPR_RS03950)
   KEGG R03968

3. 3-Isopropylmalate hydro-lyase, EC 4.2.1.33
   3-Isopropylmalate <=> H2O + 2-Isopropylmaleate  (cytosol)
   Genes: (ARCPR_RS04950 and ARCPR_RS06530) or (ARCPR_RS03950 and hacA) or (hacA and ARCPR_RS06530 and ARCPR_RS04950 and ARCPR_RS03950)
   KEGG R04001

4. (S)-2-Aceto-2-hydroxybutanoate:NADP+ oxidoreductase (isomerizing), EC 1.1.1.86, 5.4.99.3
   2-Aceto-2-hydroxybutanoate <=> (R)-3-Hydroxy-3-methyl-2-oxopentanoate  (cytosol)
   Genes: ilvC
   KEGG R05069

5. (R)-2,3-Dihydroxy-3-methylpentanoate:NADP+ oxidoreductase (isomerizing), EC 1.1.1.86
   NADP + 2,3-Dihydroxy-3-methylvalerate <=> NADPH + H+ + (R)-3-Hydroxy-3-methyl-2-oxopentanoate  (cytosol)
   Genes: ilvC
   KEGG R05068

6. 3-Isopropylmalate:NAD+ oxidoreductase, EC 1.1.1.85
   NAD + 3-Isopropylmalate <=> NADH + H+ + 2-isopropyl-3-oxosuccinate  (cytosol)
   Genes: ARCPR_RS01905
   KEGG R04426

7. (R)-2,3-Dihydroxy-3-methylpentanoate hydro-lyase, EC 4.2.1.9
   2,3-Dihydroxy-3-methylvalerate => H2O + 3MOP  (cytosol)
   Genes: ilvD
   KEGG R05070

8. (R)-2,3-Dihydroxy-3-methylbutanoate:NADP+ oxidoreductase (isomerizing), EC 1.1.1.86
   NADP + 2,3-Dihydroxy-isovalerate <=> NADPH + H+ + 2-Oxo-3-hydroxyisovalerate  (cytosol)
   Genes: ilvC
   KEGG R04440

Genes: ARCPR_RS03700, ARCPR_RS03805, ilvC, ARCPR_RS04950, ARCPR_RS06530, ARCPR_RS03950, hacA, ARCPR_RS01905, ilvD